CDC20: predicted functional interactions
Reactome functional interaction network. Organism: Homo sapiens.

- CDC20 has a predicted functional interaction (classifier score) with ANLN (0.96), ASF1B (0.97), ASPM (0.91), AURKA (0.98), CCNA2 (0.98), CCNF (0.97), CDC25A (0.98), CDC25B (0.95), CDC25C (0.94), CDC6 (0.97), CDCA2 (0.96), CDCA3 (0.95), CDK2 (0.91), CDT1 (0.97), CENPW (0.90), CEP55 (0.90), CHFR (0.89), CKS1B (0.94), CKS2 (0.98), DAB2IP (0.89), DLGAP5 (0.98), DNAJA2 (0.89), DTL (0.93), ECT2 (0.90), EZH2 (0.90), FAM83D (0.89), FBXO43 (0.94), FOXM1 (0.97), GMNN (0.94), HDAC1 (0.90), HDAC2 (0.91), HECW2 (0.89), KIF11 (0.97), KIF14 (0.95), KIF15 (0.95), KIF18B (0.93), KIF23 (0.94), KIFC1 (0.98), MAD2L2 (0.95), MYBL2 (0.98), NCAPG (0.96), NCAPH (0.97), NUSAP1 (0.96), OIP5 (0.91), PRC1 (0.95), RACGAP1 (0.94), RPA1 (0.89), RPA3 (0.90), RPS3 (0.89), SIRT2 (0.91), SKA3 (0.95), SKP2 (0.89), SPAG5 (0.96), STMN1 (0.89), TACC3 (0.95), TIMELESS (0.91), TPR (0.89), TPX2 (0.97), TRIP13 (0.97), TTK (0.98), TUBA1C (0.91), TUBB (0.95), UBE2T (0.94), UHRF1 (0.93), WDR62 (0.90).